Organism: Bifidobacterium oedipodis. Proteins placed by automatic annotation (unreviewed entries).

Sub-pathway: formate from pyruvate
Step 1 of 1: formate C-acetyltransferase (EC 2.3.1.54). Genes: G1C95_0287 (A0A7Y0EMP4)
  formate + acetyl-CoA = pyruvate + CoA [RHEA:11844]

Pathway: pyruvate fermentation (fermentation) in Bifidobacterium oedipodis.
